EMBL GEMs Brachybacterium nesterenkovii CIP104813: Central Metabolism
Organism: Brachybacterium nesterenkovii CIP104813
3 reactions and 4 genes.
The model file names no subsystems; reactions are grouped by the subsystem or pathway that their identifiers have in BiGG, VMH, KEGG or MetaCyc, so a group may be only a fragment of its pathway.

- H+ + NADPH + Succinic semialdehyde ⇌ Gamma-hydroxybutyrate + NADP+ in the cytosol. Gamma-hydroxybutyrate dehydrogenase (NADPH) (EC 1.1.1.-, 1.1.1.), encoded by WP_087101868.1.
- Myo-Inositol + NAD+ → H+ + NADH + 2-Inosose in the cytosol. Inositol 2-dehydrogenase (EC 1.1.1.18), encoded by WP_087101492.1 or WP_087105106.1.
- ATP + Phosphate + Pyruvate → AMP + H+ + Phosphoenolpyruvate + Diphosphate in the cytosol. Pyruvate,phosphate dikinase. (EC 2.7.9.1), encoded by WP_087104396.1.